MapMan bin: Protein modification > phosphorylation > CMGC protein kinase superfamily > protein kinase (GSK)
Species: Medicago truncatula
Database: MapMan bin assignment (PLAZA 5.0)
Identifier: 18.4.3.4
Parent bin: Protein modification > phosphorylation > CMGC protein kinase superfamily

Genes assigned to this bin (8):
Medtr1g084760, Medtr1g086370, Medtr2g005620, Medtr2g016490, Medtr2g083940, Medtr7g076030, Medtr7g110060, Medtr8g432510
